Target: GPR63
Organism: Homo sapiens
Evidence: text mining, prediction, high-throughput screens or automatic expansion of pathway diagrams; not curated as such by hand
Identifier: Q9BZJ6
Protein name: Probable G protein-coupled receptor 63

Text-mined or predicted regulation:
- Transcription factors without a cited paper, each regulates transcription of GPR63: E2F4, ETS1, FOS [PAZAR, DoRothEA confidence D]; KMT2A [ReMap, DoRothEA confidence D]; TFAP2C [JASPAR, PAZAR, DoRothEA confidence C]